# Pentose phosphate pathway - Pristimantibacillus lignocellulolyticus
KEGG pathway plig00030
Organism: Pristimantibacillus lignocellulolyticus (Prokaryotes > Bacteria > Bacilli > Pristimantibacillus)
Projected from a reference pathway through KEGG orthologs, so not all of it need apply to this organism.
Class: Metabolism > Carbohydrate metabolism

Pentose phosphate pathway (Pentose phosphate cycle) (module M00004, complete in this genome):
Step 1: beta-D-Glucose 6-phosphate => D-Glucono-1,5-lactone 6-phosphate. beta-D-Glucose 6-phosphate + NADP+ <=> D-Glucono-1,5-lactone 6-phosphate + NADPH + H+ (R02736, EC 1.1.1.363, 1.1.1.49). Catalysed by glucose-6-phosphate 1-dehydrogenase: zwf (NAG76_09735), zwf (NAG76_12540). Alternatively: beta-D-Glucose 6-phosphate + NAD+ <=> D-Glucono-1,5-lactone 6-phosphate + NADH + H+ (R10907, EC 1.1.1.363). Catalysed by glucose-6-phosphate 1-dehydrogenase: zwf.
Step 2: D-Glucono-1,5-lactone 6-phosphate => 6-Phospho-D-gluconate. D-Glucono-1,5-lactone 6-phosphate + H2O <=> 6-Phospho-D-gluconate (R02035, EC 3.1.1.31). Catalysed by 6-phosphogluconolactonase: NAG76_18930.
Step 3: 6-Phospho-D-gluconate => D-Ribulose 5-phosphate. 6-Phospho-D-gluconate + NADP+ <=> D-Ribulose 5-phosphate + CO2 + NADPH + H+ (R01528, EC 1.1.1.44). Catalysed by 6-phosphogluconate dehydrogenase: gndA (NAG76_15495), gndA (NAG76_17240). Alternatively: 6-Phospho-D-gluconate + NAD+ <=> D-Ribulose 5-phosphate + CO2 + NADH + H+ (R10221, EC 1.1.1.343). Catalysed by 6-phosphogluconate dehydrogenase: gndA.
Step 4: D-Ribulose 5-phosphate <=> D-Xylulose 5-phosphate (R01529, EC 5.1.3.1). Catalysed by ribulose-phosphate 3-epimerase: rpe (NAG76_15785).
Step 5: From the product of step 3: D-Ribulose 5-phosphate <=> D-Ribose 5-phosphate. D-Ribose 5-phosphate <=> D-Ribulose 5-phosphate (R01056, EC 5.3.1.6). Catalysed by ribose 5-phosphate isomerase B: rpiB (NAG76_07370).
Step 6: D-Ribose 5-phosphate + D-Xylulose 5-phosphate <=> Sedoheptulose 7-phosphate + D-Glyceraldehyde 3-phosphate. Sedoheptulose 7-phosphate + D-Glyceraldehyde 3-phosphate <=> D-Ribose 5-phosphate + D-Xylulose 5-phosphate (R01641, EC 2.2.1.1). Catalysed by transketolase: tkt (NAG76_09740), tkt (NAG76_12900).
Step 7: Sedoheptulose 7-phosphate + D-Glyceraldehyde 3-phosphate <=> D-Erythrose 4-phosphate + D-Fructose 6-phosphate (R08575, EC 2.2.1.2). Catalysed by transaldolase: fsa (NAG76_09745).
Step 8: D-Erythrose 4-phosphate + D-Xylulose 5-phosphate <=> D-Fructose 6-phosphate + D-Glyceraldehyde 3-phosphate. D-Fructose 6-phosphate + D-Glyceraldehyde 3-phosphate <=> D-Erythrose 4-phosphate + D-Xylulose 5-phosphate (R01067, EC 2.2.1.1). Catalysed by transketolase: tkt.
Step 9: D-Fructose 6-phosphate <=> alpha-D-Glucose 6-phosphate. alpha-D-Glucose 6-phosphate <=> D-Fructose 6-phosphate (R13199, EC 5.3.1.9). Catalysed by glucose-6-phosphate isomerase: NAG76_12930.
Step 10: alpha-D-Glucose 6-phosphate <=> beta-D-Glucose 6-phosphate (R02739, EC 5.3.1.9). Catalysed by glucose-6-phosphate isomerase: NAG76_12930.

Formaldehyde assimilation, ribulose monophosphate pathway (module M00345, complete in this genome):
Step 1: D-Ribulose 5-phosphate + Formaldehyde <=> D-arabino-Hex-3-ulose 6-phosphate (R05338, EC 4.1.2.43). Catalysed by 3-hexulose-6-phosphate synthase: hxlA (NAG76_05480).
Step 2: D-arabino-Hex-3-ulose 6-phosphate <=> D-Fructose 6-phosphate (R05339, EC 5.3.1.27). Catalysed by 6-phospho-3-hexuloisomerase: hxlB (NAG76_05475).
Step 3: D-Fructose 6-phosphate => D-Fructose 1,6-bisphosphate. ATP + D-Fructose 6-phosphate <=> ADP + D-Fructose 1,6-bisphosphate (R00756, EC 2.7.1.11). Catalysed by 6-phosphofructokinase 1: pfkA (NAG76_21695).
Step 4: D-Fructose 1,6-bisphosphate <=> D-Glyceraldehyde 3-phosphate. D-Fructose 1,6-bisphosphate <=> Glycerone phosphate + D-Glyceraldehyde 3-phosphate (R01068, EC 4.1.2.13). Catalysed by fructose-bisphosphate aldolase, class II: NAG76_05085.

Further reactions:
2-Dehydro-3-deoxy-6-phospho-D-gluconate <=> D-Glyceraldehyde 3-phosphate + Pyruvate (R05605, EC 4.1.2.14). Catalysed by 2-dehydro-3-deoxyphosphogluconate aldolase / (4S)-4-hydroxy-2-oxoglutarate aldolase: NAG76_01085.
D-Ribose 5-phosphate <=> 5-Phospho-alpha-D-ribose 1-diphosphate. ATP + D-Ribose 5-phosphate <=> AMP + 5-Phospho-alpha-D-ribose 1-diphosphate (R01049, EC 2.7.6.1). Catalysed by ribose-phosphate pyrophosphokinase: NAG76_04440, NAG76_22050.
2-Dehydro-3-deoxy-D-gluconate => 2-Dehydro-3-deoxy-6-phospho-D-gluconate. ATP + 2-Dehydro-3-deoxy-D-gluconate <=> ADP + 2-Dehydro-3-deoxy-6-phospho-D-gluconate (R01541, EC 2.7.1.45). Catalysed by 2-dehydro-3-deoxygluconokinase: NAG76_19900, NAG76_23140.
D-Fructose 1,6-bisphosphate => D-Fructose 6-phosphate. D-Fructose 1,6-bisphosphate + H2O <=> D-Fructose 6-phosphate + Orthophosphate (R00762, EC 3.1.3.11). Catalysed by fructose-1,6-bisphosphatase II: glpX (NAG76_09445).
alpha-D-Glucose 6-phosphate <=> beta-D-Fructose 6-phosphate (R02740, EC 5.3.1.9). Catalysed by glucose-6-phosphate isomerase: NAG76_12930.
D-Gluconic acid => 6-Phospho-D-gluconate. ATP + D-Gluconic acid <=> ADP + 6-Phospho-D-gluconate (R01737, EC 2.7.1.12). Catalysed by gluconokinase: NAG76_17280.
D-Gluconic acid <=> 2-Keto-D-gluconic acid. D-Gluconic acid + NADP+ <=> 2-Keto-D-gluconic acid + NADPH + H+ (R01739, EC 1.1.1.215). Catalysed by glyoxylate/hydroxypyruvate/2-ketogluconate reductase: NAG76_22095.
D-Ribose <=> D-Ribose 5-phosphate. ATP + D-Ribose <=> ADP + D-Ribose 5-phosphate (R01051, EC 2.7.1.15). Catalysed by ribokinase: rbsK (NAG76_09625), rbsK (NAG76_14145), rbsK (NAG76_14185), rbsK (NAG76_16295).
alpha-D-Ribose 1-phosphate <=> D-Ribose 5-phosphate (R01057, EC 5.4.2.2, 5.4.2.7). Catalysed by phosphoglucomutase: NAG76_07535; phosphopentomutase: deoB (NAG76_10140), deoB (NAG76_10985), NAG76_20540.
2-Deoxy-D-ribose 1-phosphate <=> 2-Deoxy-D-ribose 5-phosphate (R02749, EC 5.4.2.7). Catalysed by phosphopentomutase: deoB, NAG76_20540.
2-Deoxy-D-ribose 5-phosphate <=> D-Glyceraldehyde 3-phosphate. 2-Deoxy-D-ribose 5-phosphate <=> D-Glyceraldehyde 3-phosphate + Acetaldehyde (R01066, EC 4.1.2.4). Catalysed by deoxyribose-phosphate aldolase: deoC (NAG76_03135).
Deoxyribose <=> 2-Deoxy-D-ribose 5-phosphate. 2-Deoxy-D-ribose 5-phosphate + ADP <=> Deoxyribose + ATP (R02750, EC 2.7.1.15). Catalysed by ribokinase: rbsK.

Modules complete in this genome:
Formaldehyde assimilation, ribulose monophosphate pathway (M00345)
Pentose phosphate pathway (Pentose phosphate cycle) (M00004)
PRPP biosynthesis, ribose-5P => PRPP (M00005)
Pentose phosphate pathway, oxidative phase, glucose-6P => ribulose-5P (M00006)
Pentose phosphate pathway, non-oxidative phase, fructose-6P => ribose-5P (M00007)
